Organism: Verticillium dahliae VdLs.17. Proteins placed by automatic annotation (unreviewed entries).

Sub-pathway: dehydro-D-arabinono-1,4-lactone from D-arabinose
Step 2 of 2: D-arabinono-1,4-lactone oxidase (EC 1.1.3.37). Genes: VDAG_01715 (G2WVS9)
  D-arabinono-1,4-lactone + O2 = dehydro-D-arabinono-1,4-lactone + H2O2 + H(+) [RHEA:23756]

Not placed at a step:
Other members. Genes: VDAG_01698 (G2WVR2)

Pathway: D-erythroascorbate biosynthesis (cofactor biosynthesis) in Verticillium dahliae VdLs.17.
